Organism: Cryptococcus amylolentus CBS 6039. Proteins placed by automatic annotation (unreviewed entries).

Sub-pathway: 4-aminobenzoate from chorismate
Step 1 of 2: aminodeoxychorismate synthase (EC 2.6.1.85). Genes: L202_07228 (A0A1E3HBG5)
  chorismate + L-glutamine = 4-amino-4-deoxychorismate + L-glutamate [RHEA:11672]

Sub-pathway: 7,8-dihydrofolate from 2-amino-4-hydroxy-6-hydroxymethyl-7,8-dihydropteridine diphosphate and 4-aminobenzoate
Step 1 of 2: dihydropteroate synthase (EC 2.5.1.15); 2-amino-4-hydroxy-6-hydroxymethyldihydropteridine diphosphokinase (EC 2.7.6.3). Genes: L202_00299 (A0A1E3I7I6)
  (7,8-dihydropterin-6-yl)methyl diphosphate + 4-aminobenzoate = 7,8-dihydropteroate + diphosphate [RHEA:19949]
  6-hydroxymethyl-7,8-dihydropterin + ATP = (7,8-dihydropterin-6-yl)methyl diphosphate + AMP + H(+) [RHEA:11412]

Not placed at a step:
Other members. Genes: L202_03484 (A0A1E3HT33)

Pathway: tetrahydrofolate biosynthesis (cofactor biosynthesis) in Cryptococcus amylolentus CBS 6039.
